Protein lipoylation via endogenous pathway in Sanguibacter antarcticus

Class: Protein modification. Proteins placed by automatic annotation (unreviewed entries).

Sub-pathway: protein N(6)-(lipoyl)lysine from octanoyl-[acyl-carrier-protein]
Step 1 of 2: lipoyl(octanoyl) transferase (EC 2.3.1.181). Genes: lipB (ATL42_0735, A0A2A9E217)
  octanoyl-[ACP] + L-lysyl-[protein] = N(6)-octanoyl-L-lysyl-[protein] + holo-[ACP] + H(+) [RHEA:17665]
Step 2 of 2: lipoyl synthase (EC 2.8.1.8). Genes: lipA (ATL42_0734, A0A2A9E3R8)
  [[Fe-S] cluster scaffold protein carrying a second [4Fe-4S](2+) cluster] + N(6)-octanoyl-L-lysyl-[protein] + 2 oxidized [2Fe-2S]-[ferredoxin] + 2 S-adenosyl-L-methionine + 4 H(+) = [[Fe-S] cluster scaffold protein] + N(6)-[(R)-dihydrolipoyl]-L-lysyl-[protein] + 4 Fe(3+) + 2 hydrogen sulfide + 2 5'-deoxyadenosine + 2 L-methionine + 2 reduced [2Fe-2S]-[ferredoxin] [RHEA:16585]
